# Chromatin organisation > DNA methylation > ROS1-mediated DNA demethylation > ROS1-recruitment complex > transposon-derived factor HDP2

Organism: Solanum lycopersicum
Source: MapMan bin assignment (PLAZA 5.0)

Genes assigned to this bin (1):
- LOC101249843 (trihelix transcription factor ASR3)

Identifier: 12.5.3.2.5
Parent bin: Chromatin organisation > DNA methylation > ROS1-mediated DNA demethylation > ROS1-recruitment complex
